Organism: Beta vulgaris
Source: MapMan bin assignment (PLAZA 5.0)

Initiation (6):
EL10Ac1g00495, EL10Ac1g00496, EL10Ac4g10377, EL10Ac6g13492, EL10Ac8g20377, EL10Ac9g20685

Double strand break initiation (6):
EL10Ac3g05132, EL10Ac3g07437, EL10Ac6g13691, EL10Ac7g16797, EL10Ac8g18937, EL10Ac8g19478

Double strand break processing (6):
EL10Ac6g13519, EL10Ac4g08052, EL10Ac3g07454, EL10Ac5g10683, EL10Ac6g13783, EL10Ac6g14054

DNA strand exchange (19):
EL10Ac8g19115, EL10Ac5g11138, EL10Ac2g02589, EL10Ac9g22649, EL10Ac2g03729, EL10Ac5g12491, EL10Ac9g22685, EL10Ac1g00872, EL10Ac5g12560, EL10Ac3g06723, EL10Ac4g08144, EL10Ac4g09496, EL10Ac5g11968, EL10Ac8g19301, EL10Ac6g14443, EL10Ac2g02973, EL10Ac8g18289, EL10Ac3g06502, EL10Ac1g01702

Crossover (24):
EL10Ac3g05665, EL10Ac3g05643, EL10Ac4g08417, EL10Ac4g07775, EL10Ac2g02867, EL10Ac3g06781, EL10Ac3g05589, EL10Ac1g01267, EL10Ac5g12365, EL10Ac4g09621, EL10Ac6g15224, EL10Ac5g11188, EL10Ac1g00109, EL10Ac9g21047, EL10Ac1g00966, EL10Ac5g10654, EL10Ac9g21897, EL10Ac5g10584, EL10Ac7g17228, EL10Ac5g11295, EL10Ac6g15362, EL10Ac2g04824, EL10Ac5g11383, EL10Ac1g01221

Exit (2):
EL10Ac6g15496 EL10Ac8g19555

MapMan bin: Cell cycle organisation > mitosis and meiosis > meiotic recombination
Identifier: 13.3.5
Parent bin: Cell cycle organisation > mitosis and meiosis
Child terms with annotated genes: Cell cycle organisation > mitosis and meiosis > meiotic recombination > meiotic initiation (6); Cell cycle organisation > mitosis and meiosis > meiotic recombination > meiotic double strand break initiation (6); Cell cycle organisation > mitosis and meiosis > meiotic recombination > meiotic double strand break processing (6); Cell cycle organisation > mitosis and meiosis > meiotic recombination > DNA strand exchange (19); Cell cycle organisation > mitosis and meiosis > meiotic recombination > meiotic crossover (24); Cell cycle organisation > mitosis and meiosis > meiotic recombination > meiotic exit (2)
